Methionine biosynthesis in Candidatus Reidiella endopervernicosa

Genome GCF_013343005.1 (Gammaproteobacteria); 6 of 10 orthologous groups present.

- ThrA, Homoserine dehydrogenase (COG0460; EC 1.1.1.3): HUE57_RS12805 (WP_078482273.1, 439 aa)
- MetC, Cystathionine gamma-synthase (COG0626; EC 2.5.1.48): HUE57_RS08605 (WP_078483242.1, 398 aa)
- MET17, O-acetylhomoserine sulfhydrylase (COG2873; EC 2.5.1.49): HUE57_RS01970 (WP_078484833.1, 424 aa)
- MetH1, Methionine synthase I (cobalamin-dependent), methyltransferase domain (COG0646; EC 2.1.1.13): HUE57_RS02150 (WP_078485035.1, 1228 aa)
- MetH2, Methionine synthase I, cobalamin-binding domain (COG1410; EC 2.1.1.13): HUE57_RS02150 (WP_078485035.1, 1228 aa)
- MetK, S-adenosylmethionine synthetase (COG0192; EC 2.5.1.6): HUE57_RS00185 (WP_078482363.1, 386 aa)
Not found in this genome: MetA (COG1897), MET2 (COG2021), MetE (COG0620), MetK2 (COG1812)
